Lipid and atherosclerosis - Muntiacus reevesi (Reeves' muntjac)
KEGG pathway mree05417
Organism: Muntiacus reevesi (Reeves' muntjac) (Eukaryotes > Animals > Mammals > Artiodactyla)
The steps and any description are KEGG's general ones. This genome's genes are matched to them by orthology.
Class: Human Diseases > Cardiovascular disease

Interactions and regulation (reference wiring, genes placed by orthology)
  Key: -> activation, -| inhibition, => induced expression, =| repressed expression, --- binding, -+- dissociation, ..> indirect effect, -/- lost interaction, ... state change.
  [Protein]-N(epsilon)-(carboxymethyl)lysine/[Protein]-N(epsilon)-(carboxyethyl)lysine/[Protein]-pyrraline -> OLR1; AGER
  AGER -> Hydrogen peroxide/Superoxide (indirect effect)
  AGER -> the complex of RAC1 + NOX1/CYBB + CYBA + NCF1 + NCF2 + NCF4 (indirect effect)
  the complex of RAC1 + NOX1/CYBB + CYBA + NCF1 + NCF2 + NCF4 -> Hydrogen peroxide/Superoxide
  Hydrogen peroxide/Superoxide -> SRC (indirect effect)
  SRC -> RAC1; CDC42; HRAS/KRAS/NRAS
  SRC -> JAK2 (indirect effect)
  JAK2 -> STAT3 (phosphorylation)
  HRAS/KRAS/NRAS -> MAPK1/MAPK3; MAPK13 group (MAPK13, MAPK14, MAPK11, MAPK12)
  MAPK13 group -> NFKB1/RELA (indirect effect)
  NFKB1/RELA =| NOS3; BCL2
  NFKB1/RELA -> SELE; SELP; 136155719 [ICAM1]/136166450 [ICAM1]; VCAM1; 136149255 [CCL2]; CXCL8; MMP1/136174261 [MMP3]; FAS; IL1B; IL6; TNF
  MAPK1/MAPK3 -> NFKB1/RELA (indirect effect)
  CDC42 -> MAP2K4/MAP2K7; MAP2K3/MAP2K6
  MAP2K3/MAP2K6 -> MAPK13 group (phosphorylation)
  MAP2K4/MAP2K7 -> MAPK10/MAPK9/MAPK8 (phosphorylation)
  MAPK10/MAPK9/MAPK8 -> FOS/JUN (phosphorylation)
  FOS/JUN => 136149255 [CCL2]; 136155719 [ICAM1]/136166450 [ICAM1]; CXCL8
  RAC1 -> MAP2K4/MAP2K7; MAP2K3/MAP2K6
  OLR1 -> ROCK2
  OLR1 --- ARHGEF1
  OLR1 -> MAPK10/MAPK9/MAPK8; PRKCA; the complex of RAC1 + NOX1/CYBB + CYBA + NCF1 + NCF2 + NCF4 (indirect effect)
  ARHGEF1 -> MMP1; RHOA
  MMP1 -> RHOA
  RHOA -> ROCK2
  ROCK2 -| NOS3 (phosphorylation)
  PRKCA -> POU2F2/POU2F3/POU2F1 (indirect effect)
  POU2F2/POU2F3/POU2F1 => OLR1; CD40; CD40LG
  POU2F2/POU2F3/POU2F1 =| 136147055 [CYP1A1]/136163975 [CYP2J]/136164024 [CYP2J]
  MAPK10/MAPK9/MAPK8 -| SOD2 (indirect effect)
  PIK3CD group (PIK3CD, PIK3CB, PIK3CA, PIK3R1, PIK3R3, PIK3R2) -> Phosphatidylinositol-3,4,5-trisphosphate
  Phosphatidylinositol-3,4,5-trisphosphate -> AKT1/AKT2/AKT3
  AKT1/AKT2/AKT3 -> 136157257 [BCL2L1]/136164036 [BCL2L1]; BCL2
  AKT1/AKT2/AKT3 -> NOS3 (phosphorylation)
  AKT1/AKT2/AKT3 -| BAX; BAD (phosphorylation)
  HSPD1 group (HSPD1, HSPA1L, HSPA8, HSPA6, HSPA2, HSPA4, HSP90AA1, HSP90AB1, HSP90B1, 136151323 [HSPA1_6_8], 136151381 [HSPA1_6_8]) -> TLR2
  TLR2 -> the complex of MYD88 + TIRAP
  NCF1 -> Hydrogen peroxide/Superoxide (indirect effect)
  LBP/136157188 [LBP] --- CD14
  CD14 -> TLR4
  TLR4 -> the complex of MYD88 + TIRAP; TICAM2
  TICAM2 -> TICAM1
  TICAM1 -> the complex of TRAF3 + MIB1/MIB2
  the complex of TRAF3 + MIB1/MIB2 -> TANK
  TANK -> the complex of TBK1 + IKBKE
  the complex of TBK1 + IKBKE -> IRF7; IRF3 (phosphorylation)
  IRF7 => 136148486 [IFNA] group (136148486 [IFNA], 136148491 [IFNA], 136148502 [IFNA], 136148635 [IFNA], 136148258 [IFNB], 136148388 [IFNB], 136148420 [IFNB], 136148421 [IFNB], 136148422 [IFNB], 136148695 [IFNB], 136148700 [IFNB])
  IRF3 => 136148486 [IFNA] group
  LY96 --- TLR4
  MYD88 -> the complex of IRAK1 + TRAF6 + IRAK4
  TRAF6 -> the complex of MAP3K7 + TAB1 + TAB2
  MAP3K7 -> CHUK/IKBKB/IKBKG; MAP2K3/MAP2K6; MAP2K4/MAP2K7 (phosphorylation)
  CHUK/IKBKB/IKBKG phosphorylates NFKBIA
  NFKB1/RELA => SELE; SELP; 136155719 [ICAM1]/136166450 [ICAM1]; VCAM1; 136149255 [CCL2]; CXCL8; MMP1/136174261 [MMP3]; FAS; IL1B; IL6; TNF
  136170440 [CD36]/136170441 [CD36]/136170448 [CD36] --- LYN
  LYN -> PTK2; VAV3/VAV2/VAV1
  VAV3/VAV2/VAV1 -> RAC1
  RAC1 -> the complex of NOX1/CYBB + CYBA + NCF1 + NCF2 + NCF4
  the complex of PPARG + RXRA/RXRB/RXRG => 136170440 [CD36]/136170441 [CD36]/136170448 [CD36]; PPARG
  TLR2/TLR4/TLR6 -> the complex of MYD88 + TIRAP
  TLR2/TLR4/TLR6 -> MAPK1/MAPK3 (indirect effect)
  MAPK1/MAPK3 -> RAP1A/RAP1B (indirect effect)
  RAP1A/RAP1B -> RAC1
  OLR1 -> the complex of NOX1/CYBB + CYBA + NCF1 + NCF2 + NCF4 (indirect effect)
  CYBA -> Hydrogen peroxide/Superoxide
  Hydrogen peroxide/Superoxide -> NFKB1/RELA (indirect effect)
  NFKB1/RELA => CCL5; 136152685 [CXCL1_2_3]; IL12A/IL12B; NLRP3; IL18; OLR1
  MYD88 -> the complex of IRAK1 + TRAF6 + IRAK4
  Calcium cation -> CAMK2D group (CAMK2D, CAMK2A, CAMK2G, CAMK2B)
  CAMK2D group -> Hydrogen peroxide (indirect effect)
  TRAF6 -> the complex of MAP3K7 + TAB1 + TAB2
  the complex of MAP3K7 + TAB1 + TAB2 -> CHUK/IKBKB/IKBKG (phosphorylation)
  NFKBIA -+- NFKB1/RELA
  HSPA5 -| ATF6; EIF2AK3; ERN1
  ERN1 -> TRAF2
  TRAF2 -> MAP3K7; MAP3K5; XBP1
  MAP3K5 -> MAPK10/MAPK9/MAPK8 (phosphorylation)
  MAP3K7 -> NFKB1/RELA (indirect effect)
  EIF2AK3 -> EIF2S1
  EIF2S1 -> ATF4
  ATF4 => DDIT3
  DDIT3 => ERO1A
  ERO1A -> ITPR1 (indirect effect)
  NLRP3 --- 136158549 [PYCARD]
  136158549 [PYCARD] --- 136175979 [CASP1]
  136175979 [CASP1] -> 136175979 [CASP1]
  136175979 [CASP1] -> IL1B; IL18
  TNFSF10 -> 136176709 [TNFRSF10A_B]
  136176709 [TNFRSF10A_B] -> CASP8 (indirect effect)
  CASP8 -> BID; CASP6; CASP3; CASP7
  VLDLR -> PIK3CD group
  Phosphatidylinositol-3,4,5-trisphosphate -> PDPK1; PLCB1 group (PLCB1, PLCB4, PLCB3, PLCB2, PLCG1)
  PLCB1 group -> D-myo-Inositol 1,4,5-trisphosphate
  PDPK1 -> AKT1/AKT2/AKT3
  AKT1/AKT2/AKT3 -| GSK3B (phosphorylation)
  GSK3B -| NFATC1/NFATC2/NFATC3 (phosphorylation)
  Calcium cation --- CALM3 group (CALM3, CALM2, CALML6, CALML4, CALM1, 136145676 [CALM], 136158488 [CALM], 136160686 [CALM])
  CALM3 group -> PPP3CA group (PPP3CA, PPP3CB, PPP3CC, PPP3R1, PPP3R2)
  PPP3CA group -> NFATC1/NFATC2/NFATC3 (dephosphorylation)
  TNF -> TNFRSF1A
  TNFRSF1A -> CASP8 (indirect effect)
  FASLG -> FAS
  FAS -> CASP8 (indirect effect)
  OLR1 -| BCL2 (indirect effect)
  OLR1 => BAX (indirect effect)
  BCL2 -| BAX
  CASP9 -> CASP6; CASP3; CASP7

Genes
  PIK3CD (136168397): phosphatidylinositol-4,5-bisphosphate 3-kinase catalytic subunit alpha/beta/delta [K00922; EC 2.7.1.153]
  PIK3CB (136173277): phosphatidylinositol-4,5-bisphosphate 3-kinase catalytic subunit alpha/beta/delta [K00922; EC 2.7.1.153]
  PIK3CA (136173768): phosphatidylinositol-4,5-bisphosphate 3-kinase catalytic subunit alpha/beta/delta [K00922; EC 2.7.1.153]
  PLCG1 (136159600): phosphatidylinositol phospholipase C, gamma-1 [K01116; EC 3.1.4.11]
  136175979: caspase 1 [K01370; EC 3.4.22.36]
  MMP1 (136174262): matrix metalloproteinase-1 (interstitial collagenase) [K01388; EC 3.4.24.7]
  136174261: matrix metalloproteinase-3 (stromelysin 1, progelatinase) [K01394; EC 3.4.24.17]
  APAF1 (136169534): apoptotic protease-activating factor [K02084]
  BAD (136169687): Bcl-2-antagonist of cell death [K02158]
  BAX (136158867): apoptosis regulator BAX [K02159]
  BCL2 (136166516): apoptosis regulator Bcl-2 [K02161]
  136145676: calmodulin-1-like [K02183]
  136158488: calmodulin-like [K02183]
  136160686: calmodulin-1-like [K02183]
  CALM3 (136161478): (RefSeq) calmodulin-3 [K02183]
  CALM2 (136164408): (RefSeq) calmodulin-2 isoform X1 [K02183]
  CALML6 (136169377): (RefSeq) LOW QUALITY PROTEIN: calmodulin-like protein 6 [K02183]
  CALML4 (136171819): (RefSeq) calmodulin-like protein 4 [K02183]
  CALM1 (136172483): (RefSeq) calmodulin-1 isoform X1 [K02183]
  CASP3 (136176683): caspase 3 [K02187; EC 3.4.22.56]
  NFKB1 (136148014): nuclear factor NF-kappa-B p105 subunit [K02580]
  PIK3R1 (136146704): phosphoinositide-3-kinase regulatory subunit alpha/beta/delta [K02649]
  PIK3R3 (136152603): phosphoinositide-3-kinase regulatory subunit alpha/beta/delta [K02649]
  PIK3R2 (136155561): phosphoinositide-3-kinase regulatory subunit alpha/beta/delta [K02649]
  PRKCA (136150080): classical protein kinase C alpha type [K02677; EC 2.7.11.13]
  HRAS (136168910): (RefSeq) GTPase HRas isoform X1 [K02833]
  GSK3B (136173713): glycogen synthase kinase 3 beta [K03083; EC 2.7.11.26]
  TNF (136151437): tumor necrosis factor superfamily, member 2 [K03156]
  TNFRSF1A (136173123): tumor necrosis factor receptor superfamily member 1A [K03158]
  CD40 (136159657): tumor necrosis factor receptor superfamily member 5 [K03160]
  CD40LG (136154286): tumor necrosis factor ligand superfamily member 5 [K03161]
  TRAF2 (136163605): TNF receptor-associated factor 2 [K03173; EC 2.3.2.27]
  TRAF3 (136147082): TNF receptor-associated factor 3 [K03174]
  TRAF6 (136174235): TNF receptor-associated factor 6 [K03175; EC 2.3.2.27]
  EIF2S1 (136171472): translation initiation factor 2 subunit 1 [K03237]
  136151323: heat shock 70 kDa protein 1B-like [K03283]
  136151381: heat shock 70 kDa protein 1B [K03283]
  HSPA1L (136151939): (RefSeq) heat shock 70 kDa protein 1-like [K03283]
  HSPA8 (136176008): (RefSeq) heat shock cognate 71 kDa protein isoform X1 [K03283]
  HSPA6 (136176507): (RefSeq) heat shock 70 kDa protein 6 [K03283]
  HSPD1 (136165033): (RefSeq) 60 kDa heat shock protein, mitochondrial [K04077; EC 5.6.1.7]
  HSP90AA1 (136147087): (RefSeq) heat shock protein HSP 90-alpha [K04079]
  HSP90AB1 (136151054): (RefSeq) heat shock protein HSP 90-beta [K04079]
  PPP3CA (136147782): serine/threonine-protein phosphatase 2B catalytic subunit [K04348; EC 3.1.3.16]
  PPP3CB (136159867): serine/threonine-protein phosphatase 2B catalytic subunit [K04348; EC 3.1.3.16]
  PPP3CC (136176916): serine/threonine-protein phosphatase 2B catalytic subunit [K04348; EC 3.1.3.16]
  RAP1A (136147565): Ras-related protein Rap-1A [K04353]
  MAPK1 (136145840): (RefSeq) mitogen-activated protein kinase 1 isoform X1 [K04371; EC 2.7.11.24]
  MAPK3 (136160648): (RefSeq) mitogen-activated protein kinase 3 [K04371; EC 2.7.11.24]
  ATF4 (136174284): cyclic AMP-dependent transcription factor ATF-4 [K04374]
  FOS (136172015): proto-oncogene protein c-fos [K04379]
  FASLG (136169029): (RefSeq) tumor necrosis factor ligand superfamily member 6 [K04389]
  FAS (136159960): tumor necrosis factor receptor superfamily member 6 [K04390]
  CD14 (136156191): (RefSeq) monocyte differentiation antigen CD14 [K04391]
  RAC1 (136160297): (RefSeq) ras-related C3 botulinum toxin substrate 1 isoform X1 [K04392]
  CDC42 (136164685): (RefSeq) cell division control protein 42 homolog [K04393]
  CASP6 (136148046): caspase 6 [K04396; EC 3.4.22.59]
  CASP7 (136158323): caspase 7 [K04397; EC 3.4.22.60]
  CASP8 (136164999): caspase 8 [K04398; EC 3.4.22.61]
  CASP9 (136168501): caspase 9 [K04399; EC 3.4.22.62]
  TAB1 (136174220): TAK1-binding protein 1 [K04403]
  TAB2 (136165167): TAK1-binding protein 2 [K04404]
  MAP3K5 (136165208): mitogen-activated protein kinase kinase kinase 5 [K04426; EC 2.7.11.25]
  MAP3K7 (136150660): mitogen-activated protein kinase kinase kinase 7 [K04427; EC 2.7.11.25]
  MAP2K4 (136148887): mitogen-activated protein kinase kinase 4 [K04430; EC 2.7.12.2]
  MAP2K7 (136155778): mitogen-activated protein kinase kinase 7 [K04431; EC 2.7.12.2]
  MAP2K3 (136149545): mitogen-activated protein kinase kinase 3 [K04432; EC 2.7.12.2]
  MAP2K6 (136150052): mitogen-activated protein kinase kinase 6 [K04433; EC 2.7.12.2]
  MAPK10 (136152807): mitogen-activated protein kinase 8/9/10 (c-Jun N-terminal kinase) [K04440; EC 2.7.11.24]
  MAPK9 (136155485): mitogen-activated protein kinase 8/9/10 (c-Jun N-terminal kinase) [K04440; EC 2.7.11.24]
  MAPK8 (136159918): mitogen-activated protein kinase 8/9/10 (c-Jun N-terminal kinase) [K04440; EC 2.7.11.24]
  MAPK13 (136151288): p38 MAP kinase [K04441; EC 2.7.11.24]
  MAPK14 (136151773): p38 MAP kinase [K04441; EC 2.7.11.24]
  MAPK11 (136160594): p38 MAP kinase [K04441; EC 2.7.11.24]
  MAPK12 (136175484): p38 MAP kinase [K04441; EC 2.7.11.24]
  NFATC1 (136166227): nuclear factor of activated T-cells, cytoplasmic 1 [K04446]
  JAK2 (136148559): Janus kinase 2 [K04447; EC 2.7.10.2]
  JUN (136151139): transcription factor AP-1 [K04448]
  TP53 (136149830): tumor protein p53 [K04451]
  DDIT3 (136167294): DNA damage-inducible transcript 3 [K04452]
  AKT1 (136147120): RAC serine/threonine-protein kinase [K04456; EC 2.7.11.1]
  AKT2 (136161334): RAC serine/threonine-protein kinase [K04456; EC 2.7.11.1]
  AKT3 (136168320): RAC serine/threonine-protein kinase [K04456; EC 2.7.11.1]
  CHUK (136160045): inhibitor of nuclear factor kappa-B kinase subunit alpha [K04467; EC 2.7.11.10]
  RHOA (136166831): (RefSeq) transforming protein RhoA [K04513]
  CAMK2D (136147825): calcium/calmodulin-dependent protein kinase (CaM kinase) II [K04515; EC 2.7.11.17]
  CAMK2A (136156276): calcium/calmodulin-dependent protein kinase (CaM kinase) II [K04515; EC 2.7.11.17]
  CAMK2G (136159879): calcium/calmodulin-dependent protein kinase (CaM kinase) II [K04515; EC 2.7.11.17]
  CAMK2B (136170272): calcium/calmodulin-dependent protein kinase (CaM kinase) II [K04515; EC 2.7.11.17]
  IL1B (136162876): interleukin 1 beta [K04519]
  SOD2 (136165098): superoxide dismutase, Fe-Mn family [K04564; EC 1.15.1.1]
  136157257: bcl-2-like protein 1 [K04570]
  136164036: bcl-2-like protein 1 [K04570]
  STAT3 (136150036): signal transducer and activator of transcription 3 [K04692]
  TNFSF10 (136173600): (RefSeq) tumor necrosis factor ligand superfamily member 10 [K04721]
  136176709: tumor necrosis factor receptor superfamily member 10A/B [K04722]
  BID (136173622): BH3 interacting domain death agonist [K04726]
  MYD88 (136167733): myeloid differentiation primary response protein MyD88 [K04729]
  IRAK1 (136153383): interleukin-1 receptor-associated kinase 1 [K04730; EC 2.7.11.1]
  IRAK4 (136167200): interleukin-1 receptor-associated kinase 4 [K04733; EC 2.7.11.1]
  NFKBIA (136147363): NF-kappa-B inhibitor alpha [K04734]
  RELA (136169741): transcription factor p65 [K04735]
  ITPR1 (136166665): inositol 1,4,5-triphosphate receptor type 1 [K04958]
  136157188: lipopolysaccharide-binding protein-like [K05399]
  LBP (136157994): (RefSeq) lipopolysaccharide-binding protein [K05399]
  LY96 (136144975): lymphocyte antigen 96 [K05400]
  TIRAP (136169553): toll-interleukin 1 receptor (TIR) domain-containing adaptor protein [K05403]
  IL6 (136171080): interleukin 6 [K05405]
  IL12A (136173428): interleukin 12A [K05406]
  TICAM2 (136171574): TRIF-related adaptor molecule [K05409]
  TBK1 (136167252): TANK-binding kinase 1 [K05410; EC 2.7.11.10]
  IRF3 (136161546): interferon regulatory factor 3 [K05411]
  136148486: interferon alpha-1-like [K05414]
  136148491: interferon alpha-1-like [K05414]
  136148502: interferon alpha-1-like [K05414]
  136148635: interferon alpha-1-like [K05414]
  136148258: interferon beta-2-like [K05415]
  136148388: interferon beta-2 [K05415]
  136148420: interferon beta-2-like [K05415]
  136148421: interferon beta-2-like [K05415]
  136148422: interferon beta-2-like [K05415]
  136148695: interferon beta-2-like [K05415]
  136148700: interferon beta-2-like [K05415]
  IL12B (136168636): interleukin 12B [K05425]
  IL18 (136174704): interleukin 18 [K05482]
  136152685: growth-regulated protein homolog beta-like [K05505]
  NFE2L2 (136165413): nuclear factor erythroid 2-related factor 2 [K05638]
  ABCA1 (136176441): ATP-binding cassette, subfamily A (ABC1), member 1 [K05641]
  ABCG1 (136173332): ATP-binding cassette, subfamily G (WHITE), member 1 [K05679]
  SRC (136159577): tyrosine-protein kinase Src [K05704; EC 2.7.10.2]
  PTK2 (136144691): focal adhesion kinase 1 [K05725; EC 2.7.10.2]
  VAV3 (136148238): guanine nucleotide exchange factor VAV [K05730]
  VAV2 (136163620): guanine nucleotide exchange factor VAV [K05730]
  VAV1 (136166718): guanine nucleotide exchange factor VAV [K05730]
  TICAM1 (136155836): toll-like receptor adapter molecule 1 [K05842]
  LYN (136144693): tyrosine-protein kinase Lyn [K05854; EC 2.7.10.2]
  PLCB1 (136159066): phosphatidylinositol phospholipase C, beta [K05858; EC 3.1.4.11]
  PLCB4 (136159067): phosphatidylinositol phospholipase C, beta [K05858; EC 3.1.4.11]
  PLCB3 (136169686): phosphatidylinositol phospholipase C, beta [K05858; EC 3.1.4.11]
  PLCB2 (136171707): phosphatidylinositol phospholipase C, beta [K05858; EC 3.1.4.11]
  136170440: platelet glycoprotein 4-like [K06259]
  136170441: platelet glycoprotein 4-like [K06259]
  136170448: platelet glycoprotein 4 [K06259]
  PPP3R1 (136164275): serine/threonine-protein phosphatase 2B regulatory subunit [K06268]
  PPP3R2 (136176296): serine/threonine-protein phosphatase 2B regulatory subunit [K06268]
  PDPK1 (136160449): 3-phosphoinositide dependent protein kinase-1 [K06276; EC 2.7.11.1]
  136155719: intercellular adhesion molecule 1 [K06490]
  136166450: LOW QUALITY PROTEIN: intercellular adhesion molecule 1-like [K06490]
  SELE (136169016): selectin, endothelial cell [K06494]
  SELP (136169014): selectin, platelet [K06496]
  VCAM1 (136148413): vascular cell adhesion molecule 1 [K06527]
  IKBKB (136176458): inhibitor of nuclear factor kappa-B kinase subunit beta [K07209; EC 2.7.11.10]
  IKBKG (136154009): inhibitor of nuclear factor kappa-B kinase subunit gamma [K07210]
  IKBKE (136169959): inhibitor of nuclear factor kappa-B kinase subunit epsilon [K07211; EC 2.7.11.10]
  136147055: cytochrome P450 family 1 subfamily A1 [K07408; EC 1.14.14.1]
  136163975: cytochrome P450 2J2-like [K07418; EC 1.14.14.1, 1.14.14.73, 1.14.14.74, 1.14.14.75]
  136164024: cytochrome P450 2J2-like [K07418; EC 1.14.14.1, 1.14.14.73, 1.14.14.74, 1.14.14.75]
  KRAS (136171512): GTPase KRas [K07827]
  NRAS (136147215): (RefSeq) GTPase NRas [K07828]
  RAP1B (136167232): (RefSeq) ras-related protein Rap-1b [K07836]
  NOX1 (136153614): NADPH oxidase 1 [K08008]
  CYBA (136158648): cytochrome b-245, alpha polypeptide [K08009]
  NCF2 (136169193): neutrophil cytosolic factor 2 [K08010]
  NCF1 (136160741): neutrophil cytosolic factor 1 [K08011]
  NCF4 (136159346): neutrophil cytosolic factor 4 [K08012]
  RXRA (136163616): retinoid X receptor alpha [K08524]
  RXRB (136151058): retinoid X receptor beta [K08525]
  RXRG (136160761): retinoid X receptor gamma [K08526]
  PPARG (136167869): peroxisome proliferator-activated receptor gamma [K08530]
  APOA1 (136174224): (RefSeq) apolipoprotein A-I [K08757]
  136175955: apolipoprotein A-I-like [K08757]
  APOA4 (136175301): apolipoprotein A-IV [K08760]
  OLR1 (136159886): oxidised low-density lipoprotein receptor 1 [K08763]
  ERN1 (136149591): serine/threonine-protein kinase/endoribonuclease IRE1 [K08852; EC 2.7.11.1, 3.1.26.-]
  EIF2AK3 (136164343): eukaryotic translation initiation factor 2-alpha kinase 3 [K08860; EC 2.7.11.1]
  XBP1 (136145854): X box-binding protein 1 [K09027]
  ATF6 (136176487): cyclic AMP-dependent transcription factor ATF-6 alpha [K09054]
  POU2F2 (136161383): POU domain transcription factor, class 2 [K09364]
  POU2F3 (136174534): POU domain transcription factor, class 2 [K09364]
  POU2F1 (136176059): POU domain transcription factor, class 2 [K09364]
  IRF7 (136169884): interferon regulatory factor 7 [K09447]
  HSP90B1 (136169850): heat shock protein 90kDa beta [K09487]
  HSPA4 (136156110): heat shock 70kDa protein 4 [K09489]
  HSPA5 (136163777): (RefSeq) endoplasmic reticulum chaperone BiP [K09490; EC 5.6.1.10]
  CXCL8 (136152981): interleukin 8 [K10030]
  TLR2 (136145957): (RefSeq) toll-like receptor 2 [K10159]
  TLR4 (136176610): toll-like receptor 4 [K10160]
  TLR6 (136148013): toll-like receptor 6 [K10169]
  MIB1 (136166347): E3 ubiquitin-protein ligase mind-bomb [K10645; EC 2.3.2.27]
  MIB2 (136168462): E3 ubiquitin-protein ligase mind-bomb [K10645; EC 2.3.2.27]
  ERO1A (136171458): ERO1-like protein alpha [K10950; EC 1.8.4.-]
  ARHGEF1 (136161376): Rho guanine nucleotide exchange factor 1 [K12330]
  LDLR (136155747): low-density lipoprotein receptor [K12473]
  CCL5 (136149712): C-C motif chemokine 5 [K12499]
  TANK (136165335): TRAF family member-associated NF-kappa-B activator [K12650]
  136158549: apoptosis-associated speck-like protein containing a CARD [K12799]
  NLRP3 (136156030): NACHT, LRR and PYD domains-containing protein 3 [K12800]
  NOS3 (136170875): nitric-oxide synthase, endothelial [K13242; EC 1.14.13.39]
  APOB (136162759): (RefSeq) apolipoprotein B-100 [K14462]
  136149255: C-C motif chemokine 2 [K14624]
  NFATC2 (136159698): nuclear factor of activated T-cells, cytoplasmic 2 [K17332]
  NFATC3 (136161099): nuclear factor of activated T-cells, cytoplasmic 3 [K17333]
  ROCK2 (136163840): Rho-associated protein kinase 2 [K17388; EC 2.7.11.39]
  AGER (136151743): receptor for advanced glycosylation end products [K19722]
  VLDLR (136148300): very low-density lipoprotein receptor [K20053]
  CYBB (136153182): NADPH oxidase 2 [K21421; EC 1.-.-.-]
  HSPA2 (136171973): heat shock 70kDa protein 2 [K26598]
